Fructose and mannose metabolism - Rhincodon typus (whale shark)
KEGG pathway rtp00051
Organism: Rhincodon typus (whale shark) (Eukaryotes > Animals > other Vertebrates > Cartilaginous fishes)
Genes are placed on KEGG's reference pathway by orthology. The organism may not use every step.
Class: Metabolism > Carbohydrate metabolism

GDP-Man biosynthesis, Man => GDP-Man (module M01015, complete in this genome)
Step 1: D-Mannose => D-Mannose 6-phosphate. ATP + D-Mannose <=> ADP + D-Mannose 6-phosphate (R01326, EC 2.7.1.1). Catalysed by hexokinase: 109912598, 109918792.
Step 2: D-Mannose 6-phosphate <=> D-Mannose 1-phosphate (R01818, EC 5.4.2.8). Catalysed by phosphomannomutase: pmm2 (109927094).
Step 3: D-Mannose 1-phosphate => GDP-mannose. GTP + D-Mannose 1-phosphate <=> Diphosphate + GDP-mannose (R00885, EC 2.7.7.13). Catalysed by mannose-1-phosphate guanylyltransferase: gmppaa (109926272), gmppb (109929383).

Further reactions
D-Fructose 6-phosphate <=> D-Mannose 6-phosphate. D-Mannose 6-phosphate <=> D-Fructose 6-phosphate (R00772, EC 5.3.1.8). Catalysed by mannose-6-phosphate isomerase: mpi (109913581).
GDP-4-dehydro-6-deoxy-D-mannose => GDP-L-fucose. GDP-L-fucose + NADP+ <=> GDP-4-dehydro-6-deoxy-D-mannose + NADPH + H+ (R05692, EC 1.1.1.271). Catalysed by GDP-L-fucose synthase: gfus.1 (109938577).
D-Fructose => D-Fructose 6-phosphate. ATP + D-Fructose <=> ADP + D-Fructose 6-phosphate (R00760, EC 2.7.1.1). Catalysed by hexokinase: 109912598, 109918792.
D-Fructose 6-phosphate => D-Fructose 1,6-bisphosphate. ATP + D-Fructose 6-phosphate <=> ADP + D-Fructose 1,6-bisphosphate (R00756, EC 2.7.1.11). Catalysed by 6-phosphofructokinase 1: 109911438, pfkpa (109912123).
D-Fructose 1,6-bisphosphate => D-Fructose 6-phosphate. D-Fructose 1,6-bisphosphate + H2O <=> D-Fructose 6-phosphate + Orthophosphate (R00762, EC 3.1.3.11). Catalysed by fructose-1,6-bisphosphatase I: 109927261, 109927262.
D-Fructose 1,6-bisphosphate <=> D-Glyceraldehyde 3-phosphate. D-Fructose 1,6-bisphosphate <=> Glycerone phosphate + D-Glyceraldehyde 3-phosphate (R01068, EC 4.1.2.13). Catalysed by fructose-bisphosphate aldolase, class I: 109914710, 125481714.
beta-D-Fructose 2,6-bisphosphate => D-Fructose 6-phosphate. beta-D-Fructose 2,6-bisphosphate + H2O <=> D-Fructose 6-phosphate + Orthophosphate (R00763, EC 3.1.3.46). Catalysed by 6-phosphofructo-2-kinase / fructose-2,6-biphosphatase 3: pfkfb3 (109929698); fructose-2,6-bisphosphatase: tigara (109920356); 6-phosphofructo-2-kinase / fructose-2,6-biphosphatase 2: 109927162; 6-phosphofructo-2-kinase / fructose-2,6-biphosphatase 4: 109918619.
D-Fructose => D-Fructose 1-phosphate. ATP + D-Fructose <=> ADP + D-Fructose 1-phosphate (R00866, EC 2.7.1.3). Catalysed by ketohexokinase: khk (109935513).
D-Fructose 1-phosphate <=> Glycerone phosphate + D-Glyceraldehyde (R02568, EC 4.1.2.13). Catalysed by fructose-bisphosphate aldolase, class I: 109914710, 125481714.
D-Glyceraldehyde => D-Glyceraldehyde 3-phosphate. ATP + D-Glyceraldehyde <=> ADP + D-Glyceraldehyde 3-phosphate (R01059, EC 2.7.1.28). Catalysed by triose/dihydroxyacetone kinase / FAD-AMP lyase (cyclizing): 109937264, 125485266.
beta-D-Fructose 2,6-bisphosphate => beta-D-Fructose 6-phosphate. beta-D-Fructose 2,6-bisphosphate + H2O <=> beta-D-Fructose 6-phosphate + Orthophosphate (R02731, EC 3.1.3.46). Catalysed by 6-phosphofructo-2-kinase / fructose-2,6-biphosphatase 3: pfkfb3; fructose-2,6-bisphosphatase: tigara.
D-Sorbitol <=> D-Fructose. D-Sorbitol + NAD+ <=> D-Fructose + NADH + H+ (R00875, EC 1.1.1.14). Catalysed by L-iditol 2-dehydrogenase: 109929141, 109929144, 109929146, 109929147.
D-Sorbitol <=> alpha-D-Glucose. D-Sorbitol + NADP+ <=> alpha-D-Glucose + NADPH + H+ (R01787, EC 1.1.1.21). Catalysed by aldehyde reductase: 109937165.
L-Fucose => L-Fucose 1-phosphate. ATP + L-Fucose <=> ADP + L-Fucose 1-phosphate (R03161, EC 2.7.1.52). Catalysed by fucokinase: fcsk (109913035).
L-Fucose 1-phosphate <=> GDP-L-fucose. GTP + L-Fucose 1-phosphate <=> Diphosphate + GDP-L-fucose (R01951, EC 2.7.7.30). Catalysed by fucose-1-phosphate guanylyltransferase: fpgt (109937833).

Modules complete in this genome
GDP-Man biosynthesis, Man => GDP-Man (M01015)
GDP-Man biosynthesis, Fru-6P => GDP-Man (M01000)
